Organism: Malus domestica
Source: MapMan bin assignment (PLAZA 5.0)

Genes assigned to this bin (1):
- MD09G1291200

MapMan bin: Coenzyme metabolism > tetrapyrrol biosynthesis > protoporphyrin IX formation > protoporphyrinogen IX oxidase
Identifier: 7.12.4.3
Parent bin: Coenzyme metabolism > tetrapyrrol biosynthesis > protoporphyrin IX formation
